# Cell cycle organisation > mitosis and meiosis > meiotic recombination > meiotic double strand break processing

Organism: Miscanthus sinensis
Source: MapMan bin assignment (PLAZA 5.0)

Cell cycle organisation > mitosis and meiosis > meiotic recombination > meiotic double strand break processing > MRE11-RAD50-NBS1 (MRN) complex (7):
Misin13G043300, Misin12G241000, Misin07G374600, Misin01G194600, Misin02G187100, Misin08G139100, Misin08G139200

Cell cycle organisation > mitosis and meiosis > meiotic recombination > meiotic double strand break processing > regulatory protein for RAD50 nuclear import (PHS1) (1):
Misin18G141300

Cell cycle organisation > mitosis and meiosis > meiotic recombination > meiotic double strand break processing > ssDNA endonuclease (COM1/SAE2) (2):
Misin18G186100 Misin19G183000

Identifier: 13.3.5.3
Parent bin: Cell cycle organisation > mitosis and meiosis > meiotic recombination
Child terms with annotated genes: Cell cycle organisation > mitosis and meiosis > meiotic recombination > meiotic double strand break processing > MRE11-RAD50-NBS1 (MRN) complex (7); Cell cycle organisation > mitosis and meiosis > meiotic recombination > meiotic double strand break processing > regulatory protein for RAD50 nuclear import (PHS1) (1); Cell cycle organisation > mitosis and meiosis > meiotic recombination > meiotic double strand break processing > ssDNA endonuclease (COM1/SAE2) (2)
